Model Exported from COBRA Toolbox (emilpaulitz/PCM): Vitamin B6 metabolism
Organism: Adiantum capillus-veneris
9 reactions and 3 genes.

1. pyridoxamine-5'-phosphate:oxygen oxidoreductase (deaminating) (R00277), EC 1.4.3.5
   H2O, water + O2, oxygen + H+, proton + Pyridoxamine phosphate -> Ammonia + Hydrogen peroxide + Pyridoxal phosphate  (chloroplast)
   Genes: At5g49970
   Rhea 15817, 15818; KEGG R00277; MetaNetX MNXR103355
   Note: Imported from aragem model, gpr from Uniprot

2. pyridoxal-5'-phosphate phosphohydrolase (R00173), EC 3.1.3.74
   H2O, water + Pyridoxal phosphate <-> Orthophosphate + 2 H+, proton + Pyridoxal  (chloroplast)
   Genes: At2g33255
   Rhea 20533, 20534; KEGG R00173; MetaNetX MNXR103368

3. pyridoxine:NADP+ 4-oxidoreductase (R01708), EC 1.1.1.65
   Nicotinamide adenine dinucleotide phosphate + Pyridoxine <-> Nicotinamide adenine dinucleotide phosphate - reduced + H+, proton + Pyridoxal  (chloroplast)
   Genes: At5g53580
   Rhea 16129, 16130; KEGG R01708; MetaNetX MNXR103366
   Note: Imported from aragem model, gpr from Uniprot

4. ATP:pyridoxal 5'-phosphotransferase (R00174), EC 2.7.1.35
   Adenosine 5-triphosphate + H+, proton + Pyridoxal -> Adenosine 5-diphosphate + Pyridoxal phosphate  (chloroplast)
   Rhea 10224, 10225; KEGG R00174; MetaNetX MNXR103361
   Note: Imported from aragem model, gpr from Uniprot

5. ATP:pyridoxine 5'-phosphotransferase (R01909), EC 2.7.1.35
   Adenosine 5-triphosphate + H+, proton + Pyridoxine -> Adenosine 5-diphosphate + Pyridoxine phosphate  (chloroplast)
   Rhea 25108, 25109; KEGG R01909; MetaNetX MNXR103362
   Note: Imported from aragem model, gpr from Uniprot

6. pyridoxine 5'-phosphate:oxygen oxidoreductase (R00278), EC 1.4.3.5
   O2, oxygen + Pyridoxine phosphate -> Hydrogen peroxide + Pyridoxal phosphate  (chloroplast)
   Genes: At5g49970
   Rhea 15149, 15150; KEGG R00278; MetaNetX MNXR102438
   Note: Imported from aragem model, gpr from Uniprot

7. pyridoxine-5'-phosphate phosphohydrolase (R01911), EC 3.1.3.74
   H2O, water + Pyridoxine phosphate -> Orthophosphate + 2 H+, proton + Pyridoxine  (chloroplast)
   Rhea 25112, 25113; KEGG R01911; MetaNetX MNXR102440
   Note: Imported from aragem model, gpr from Uniprot

8. ATP:pyridoxal 5'-phosphotransferase (R02493), EC 2.7.1.35
   Adenosine 5-triphosphate + H+, proton + Pyridoxamine -> Adenosine 5-diphosphate + Pyridoxamine phosphate  (chloroplast)
   Rhea 25104, 25105; KEGG R02493; MetaNetX MNXR103357
   Note: Imported from aragem model, gpr from Uniprot

9. pyridoxamine:oxygen oxidoreductase (deaminating) (R01710), EC 1.4.3.5
   H2O, water + O2, oxygen + H+, proton + Pyridoxamine <-> Ammonia + Hydrogen peroxide + Pyridoxal  (chloroplast)
   Genes: At5g49970
   Rhea 30775, 30776; KEGG R01710; MetaNetX MNXR103367

Genes: At5g49970, At5g53580, At2g33255